Organism: Oryza longistaminata

Inferred computationally, by protein orthology, from the curated rice pathway; names of forms and residue numbers follow that pathway's proteins.

Steps (the source gives no order):

Step 1. expression of LOS2 homolog
Outputs: LOS2 homolog
Takes place in: nucleoplasm
Where:
  LOS2 homolog = any of LOS2 homolog (KN542345.1_FG003), AMDW01040907.1_FG001

Step 2. expression of MYB15 homolog
Outputs: KN538764.1_FG011
Takes place in: nucleoplasm

Step 3. expression of CTB1
Outputs: KN540018.1_FG001
Takes place in: nucleoplasm

Step 4. expression of HVA1 homolog
Outputs: HVA1 homolog (KN538751.1_FG059)
Takes place in: vacuolar lumen

Step 5. expression of FR6
Outputs: KN538760.1_FG001
Takes place in: nucleoplasm

Genes (6): AMDW01040907.1_FG001, KN538751.1_FG059, KN538760.1_FG001, KN538764.1_FG011, KN540018.1_FG001, KN542345.1_FG003

Name of the pathway: Response to cold temperature
Plant Reactome R-OLO-8879007; GO: response to cold (GO:0009409)

Parent pathway: Responses to stimuli: abiotic stimuli and stresses